Organism: Homo sapiens

Components:
1. UTY (Histone demethylase UTY, UniProt O14607)
2. KMT2D (Histone-lysine N-methyltransferase 2D, UniProt O14686)
3. RARRES1 (Retinoic acid receptor responder protein 1, UniProt P49788)
4. RPL38 (Large ribosomal subunit protein eL38, UniProt P63173)
5. PAXIP1 (PAX-interacting protein 1, UniProt Q6ZW49)
6. PAGR1 (PAXIP1-associated glutamate-rich protein 1, UniProt Q9BTK6)
7. TPX2 (Targeting protein for Xklp2, UniProt Q9ULW0)

hu.MAP: huMAP3_12373.1
Evidence: machine learning method evidence used in automatic assertion (ECO:0008004)

Complex: Predicted complex KMT2D-PAGR1-PAXIP1-RARRES1 and others
Complex Portal accession: CPX-14871